# Protein modification > acetylation > NatA N-terminal acetylase complex

Organism: Miscanthus sinensis
Source: MapMan bin assignment (PLAZA 5.0)

Protein modification > acetylation > NatA N-terminal acetylase complex > catalytic component NAA10 (4):
Misin11G227400, Misin11G227500, Misin12G240700, Misin12G240800

Protein modification > acetylation > NatA N-terminal acetylase complex > auxiliary component NAA15 (2):
Misin05G191000, Misin06G197500

Identifier: 18.2.1
Parent bin: Protein modification > acetylation
Child terms with annotated genes: Protein modification > acetylation > NatA N-terminal acetylase complex > catalytic component NAA10 (4); Protein modification > acetylation > NatA N-terminal acetylase complex > auxiliary component NAA15 (2)
